A KEGG organism pathway
Organism: Affinundibacterium cyanobacteriorum (Prokaryotes > Bacteria > Betaproteobacteria > Affinundibacterium)
Derived from the reference map by orthology, which does not show that the pathway is active here.
Only part of this genome's gene assignments is listed here.

[Genes]
- ppk1 (RF679_04820): polyphosphate kinase [K00937; EC 2.7.4.1]
- pnp (RF679_07700): polyribonucleotide nucleotidyltransferase [K00962; EC 2.7.7.8]
- pcnB (RF679_11300): poly(A) polymerase [K00970; EC 2.7.7.19]
- eno (RF679_11460): enolase 1/2/3 [K01689; EC 4.2.1.11]
- rho (RF679_07460): transcription termination factor Rho [K03628]
- recQ (RF679_12185): ATP-dependent DNA helicase RecQ [K03654; EC 5.6.2.4]
- hfq (RF679_08460): host factor-I protein [K03666]
- dnaK (RF679_11365): molecular chaperone DnaK [K04043]
- groL (RF679_11810): chaperonin GroEL [K04077; EC 5.6.1.7]
- RF679_01920: DEAD/DEAH box helicase [K05592; EC 5.6.2.7]
- rnr (RF679_08500): ribonuclease R [K12573; EC 3.1.13.1]

Name of this pathway: RNA degradation - Affinundibacterium cyanobacteriorum
KEGG pathway ucy03018
Class: Genetic Information Processing > Folding, sorting and degradation
